Ubiquinone and other terpenoid-quinone biosynthesis - Fluviicola taffensis
KEGG pathway fte00130
Organism: Fluviicola taffensis (Prokaryotes > Bacteria > Bacteroidota > Fluviicola)
The steps and any description are KEGG's general ones. This genome's genes are matched to them by orthology.
Class: Metabolism > Metabolism of cofactors and vitamins

Ubiquinone (UQ), also called coenzyme Q, and plastoquinone (PQ) are electron carriers in oxidative phosphorylation and photosynthesis, respectively. The quinoid nucleus of ubiquinone is derived from the shikimate pathway; 4-hydroxybenzoate is directly formed from chorismate in bacteria, while it can be formed from either chorismate or tyrosine in yeast. The following biosynthesis of terpenoid moiety involves reactions of prenylation, decarboxylation, and three hydroxylations alternating with three methylations. The order of these reactions are somewhat different between bacteria and yeast. Phylloquinone (vitamin K1), menaquinone (vitamin K2), and tocopherol (vitamin E) are fat-soluble vitamins. Phylloquinone is a compound present in all photosynthetic plants serving as a cofactor for photosystem I-mediated electron transport. Menaquinone is an obligatory component of the electron-transfer pathway in bacteria.

## Menaquinone biosynthesis, chorismate (+ polyprenyl-PP) => menaquinol (module M00116, partly present)
(1) Chorismate <=> Isochorismate (R01717, EC 5.4.4.2). Catalysed by isochorismate synthase: Fluta_0278.
(2) Isochorismate => 2-Succinyl-5-enolpyruvyl-6-hydroxy-3-cyclohexene-1-carboxylate. Isochorismate + 2-Oxoglutarate <=> 2-Succinyl-5-enolpyruvyl-6-hydroxy-3-cyclohexene-1-carboxylate + CO2 (R08165, EC 2.2.1.9). Catalysed by 2-succinyl-5-enolpyruvyl-6-hydroxy-3-cyclohexene-1-carboxylate synthase: Fluta_0276.
(3) 2-Succinyl-5-enolpyruvyl-6-hydroxy-3-cyclohexene-1-carboxylate => (1R,6R)-6-Hydroxy-2-succinylcyclohexa-2,4-diene-1-carboxylate. Reaction R08166. No gene is listed for this step.
(4) (1R,6R)-6-Hydroxy-2-succinylcyclohexa-2,4-diene-1-carboxylate => 2-Succinylbenzoate. Reaction R04031. No gene is listed for this step.
(5) 2-Succinylbenzoate => 2-Succinylbenzoyl-CoA. ATP + 2-Succinylbenzoate + CoA <=> AMP + Diphosphate + 2-Succinylbenzoyl-CoA (R04030, EC 6.2.1.26). Catalysed by o-succinylbenzoate---CoA ligase: Fluta_3379.
(6) 2-Succinylbenzoyl-CoA <=> 1,4-Dihydroxy-2-naphthoyl-CoA. 2-Succinylbenzoyl-CoA <=> 1,4-Dihydroxy-2-naphthoyl-CoA + H2O (R07263, EC 4.1.3.36). Catalysed by naphthoate synthase: Fluta_3163.
(7) 1,4-Dihydroxy-2-naphthoyl-CoA => 1,4-Dihydroxy-2-naphthoate. 1,4-Dihydroxy-2-naphthoyl-CoA + H2O <=> 1,4-Dihydroxy-2-naphthoate + CoA (R07262, EC 3.1.2.28). Catalysed by 1,4-dihydroxy-2-naphthoyl-CoA hydrolase: Fluta_0279.
(8) 1,4-Dihydroxy-2-naphthoate + all-trans-Polyprenyl diphosphate => Demethylmenaquinol. all-trans-Polyprenyl diphosphate + 1,4-Dihydroxy-2-naphthoate <=> Demethylmenaquinol + Diphosphate + CO2 (R10757, EC 2.5.1.74). Catalysed by 1,4-dihydroxy-2-naphthoate polyprenyltransferase: Fluta_0199.
(9) Demethylmenaquinol => Menaquinol. Demethylmenaquinol + S-Adenosyl-L-methionine <=> Menaquinol + S-Adenosyl-L-homocysteine (R09736, EC 2.1.1.163). Catalysed by demethylmenaquinone methyltransferase / 2-methoxy-6-polyprenyl-1,4-benzoquinol methylase: Fluta_2364.

## Further reactions
  2-Methoxy-6-all-trans-polyprenyl-1,4-benzoquinol => 5-Methoxy-2-methyl-3-(all-trans-polyprenyl)benzene-1,4-diol. S-Adenosyl-L-methionine + 2-Methoxy-6-all-trans-polyprenyl-1,4-benzoquinol <=> S-Adenosyl-L-homocysteine + 5-Methoxy-2-methyl-3-(all-trans-polyprenyl)benzene-1,4-diol (R09737, EC 2.1.1.201). Catalysed by demethylmenaquinone methyltransferase / 2-methoxy-6-polyprenyl-1,4-benzoquinol methylase: Fluta_2364.
  Phylloquinone => Phylloquinol. Phylloquinone + NADH + H+ <=> Phylloquinol + NAD+ (R03816, EC 1.6.5.2). Catalysed by NAD(P)H dehydrogenase (quinone): Fluta_3994; NAD(P)H dehydrogenase (quinone): Fluta_3908.
  Menaquinone => Menaquinol. Menaquinone + H+ + NADH <=> Menaquinol + NAD+ (R02964, EC 1.6.5.2). Catalysed by NAD(P)H dehydrogenase (quinone): Fluta_3994; NAD(P)H dehydrogenase (quinone): Fluta_3908.
  3-(4-Hydroxyphenyl)pyruvate => Homogentisate. 3-(4-Hydroxyphenyl)pyruvate + Oxygen <=> Homogentisate + CO2 (R02521, EC 1.13.11.27). Catalysed by 4-hydroxyphenylpyruvate dioxygenase: Fluta_1977.
  2-Polyprenyl-6-methoxy-1,4-benzoquinone + S-Adenosyl-L-methionine <=> 2-Polyprenyl-3-methyl-6-methoxy-1,4-benzoquinone + S-Adenosyl-L-homocysteine (R08774). Catalysed by demethylmenaquinone methyltransferase / 2-methoxy-6-polyprenyl-1,4-benzoquinol methylase: Fluta_2364.

## Compounds on the reference map, across all species
L-Tyrosine; 4-Hydroxybenzoate; p-Coumaroyl-CoA; Chorismate; Geranyl diphosphate; Geranylgeranyl diphosphate; Ubiquinone; trans-Cinnamate; Homogentisate; 4-Coumarate; Menaquinone; Isochorismate; 3-(4-Hydroxyphenyl)pyruvate; all-trans-Hexaprenyl diphosphate; Ubiquinone-9; Phylloquinone; alpha-Tocopherol; gamma-Tocopherol; 2-Succinylbenzoate; 4-Hydroxybenzoyl-CoA; 2-Succinylbenzoyl-CoA; Phylloquinol; 1,4-Dihydroxy-2-naphthoate; 3-(4-Hydroxyphenyl)lactate; 3-Nonaprenyl-4-hydroxybenzoate; 4-(beta-D-Glucosyloxy)benzoate; all-trans-Nonaprenyl diphosphate; all-trans-Octaprenyl diphosphate; 3-Hexaprenyl-4,5-dihydroxybenzoate; 3-Hexaprenyl-4-hydroxy-5-methoxybenzoate; Phytyl diphosphate; 2-Hexaprenyl-6-methoxyphenol; 2-Hexaprenyl-6-methoxy-1,4-benzoquinone; 2-Hexaprenyl-3-methyl-6-methoxy-1,4-benzoquinone; 2-Hexaprenyl-3-methyl-5-hydroxy-6-methoxy-1,4-benzoquinone; 2-Polyprenylphenol; 3-Octaprenyl-4-hydroxybenzoate; 2-Octaprenylphenol; 2-Octaprenyl-6-hydroxyphenol; 2-Octaprenyl-6-methoxyphenol; 2-Octaprenyl-6-methoxy-1,4-benzoquinone; 2-Octaprenyl-3-methyl-6-methoxy-1,4-benzoquinone; 2-Octaprenyl-3-methyl-5-hydroxy-6-methoxy-1,4-benzoquinone; (1R,6R)-6-Hydroxy-2-succinylcyclohexa-2,4-diene-1-carboxylate; 2-Demethylmenaquinone; Menaquinol; all-trans-Polyprenyl diphosphate; 4-Hydroxy-3-polyprenylbenzoate; Vitamin K1 epoxide; Spirodilactone; Geranylhydroquinone; 2-Phytyl-1,4-naphthoquinone; 3-Hexaprenyl-4-hydroxybenzoate; delta-Tocopherol; beta-Tocopherol; alpha-Tocotrienol; beta-Tocotrienol; gamma-Tocotrienol; delta-Tocotrienol; 1,4-Dihydroxy-2-naphthoyl-CoA; 2-Methyl-6-phytylquinol; 2,3-Dimethyl-5-phytylquinol; 2-Succinyl-5-enolpyruvyl-6-hydroxy-3-cyclohexene-1-carboxylate; Plastoquinol-9; Futalosine; Dehypoxanthine futalosine; Cyclic dehypoxanthine futalosine; 1,4-Dihydroxy-6-naphthoate; Shikonin; all-trans-Decaprenyl diphosphate; 2-Polyprenyl-6-hydroxyphenol; 2-Polyprenyl-6-methoxyphenol; 3,4-Dihydroxy-5-polyprenylbenzoate; 3-Methoxy-4-hydroxy-5-polyprenylbenzoate; 2-Polyprenyl-6-methoxy-1,4-benzoquinone; 2-Polyprenyl-3-methyl-6-methoxy-1,4-benzoquinone; 2-Polyprenyl-3-methyl-5-hydroxy-6-methoxy-1,4-benzoquinone; Ubiquinone-6; Ubiquinone-8; 2-Methyl-6-solanyl-1,4-benzoquinol; Geranyl-hydroxybenzoate; 3''-Hydroxy-geranylhydroquinone; Deoxyshikonin; Dihydroechinofuran; Dihydroshikonofuran; 2,3-Epoxymenaquinone; 6-Geranylgeranyl-2-methylbenzene-1,4-diol; 6-Geranylgeranyl-2,3-dimethylbenzene-1,4-diol; 3-[(1-Carboxyvinyl)oxy]benzoate; 6-Amino-6-deoxyfutalosine
